Organism: Propioniciclava sinopodophylli. Proteins placed by automatic annotation (unreviewed entries).

Sub-pathway: phenylpyruvate from prephenate
Step 1 of 1: prephenate dehydratase (EC 4.2.1.51). Genes: pheA (ET989_05740, A0A4V2JSK0)
  prephenate + H(+) = 3-phenylpyruvate + CO2 + H2O [RHEA:21648]

Pathway: L-phenylalanine biosynthesis (amino-acid biosynthesis) in Propioniciclava sinopodophylli.
